L-fucose metabolism in [Pasteurella] mairii

Class: Carbohydrate metabolism. Proteins placed by automatic annotation (unreviewed entries).

Member: L-fucose mutarotase (EC 5.1.3.29); D-ribose pyranase (EC 5.4.99.62). Genes: fucU (NCTC10699_02291, A0A379B8L6)
  alpha-L-fucose = beta-L-fucose [RHEA:25580]
  beta-D-ribopyranose = beta-D-ribofuranose [RHEA:25432]
